Organism: Mus musculus (translated from human by orthology)
Evidence: text mining, prediction, high-throughput screens or automatic expansion of pathway diagrams; not curated as such by hand

Text-mined or predicted regulation:
Tp53 (Cellular tumor antigen p53) induces transcription of [this gene product] [ExTRI, GEREDB; PMID 15619621, 18371449, 20631301]
Foxd3 induces transcription of [this gene product] [GEREDB; PMID 16790525, 17211451]
Epas1 (Endothelial PAS domain-containing protein 1) represses transcription of [this gene product] [GEREDB; PMID 19755485]
Gata4 (Transcription factor GATA-4) induces transcription of [this gene product] [GEREDB; PMID 16923129]
Gata6 (Transcription factor GATA-6) induces transcription of [this gene product] [GEREDB; PMID 16923129]
Nr0b1 (Nuclear receptor subfamily 0 group B member 1) represses transcription of [this gene product] [GEREDB; PMID 19528230]
Rarg (Retinoic acid receptor gamma) represses transcription of [this gene product] [GEREDB; PMID 17442571]
Satb1 induces transcription of [this gene product] [GEREDB; PMID 19933152]
Snai1 (Zinc finger protein SNAI1) induces transcription of [this gene product] [ExTRI; PMID 21929801]
Sp1 induces transcription of [this gene product] [GEREDB; PMID 16541131]
Sp3 (Transcription factor Sp3) induces transcription of [this gene product] [GEREDB; PMID 16541131]
Transcription factors without a cited paper, each regulates transcription of [this gene product]: Cebpa, E2f4, Fos, Foxa1, Gata3, Hnf4a, Prdm14, Tfap2c [PAZAR, DoRothEA confidence D]
Phosphorylation at Ser68 by Pin1rt1 [Sparser; PMID 32140262]; Pin1 [Sparser; PMID 32140262]

Target: Nanog
Identifier: Q80Z64
Protein name: Homeobox protein NANOG